Pathway: Cytoskeleton in muscle cells - Bipolaris oryzae
KEGG pathway bor04820
Organism: Bipolaris oryzae (Eukaryotes > Fungi > Ascomycetes > Dothideomycetes)
The steps and any description are KEGG's general ones. This genome's genes are matched to them by orthology.
Class: Cellular Processes > Cell motility

## Genes
- COCMIDRAFT_5291: hypothetical protein [K01539; EC 7.2.2.13]
- COCMIDRAFT_88396: hypothetical protein [K01539; EC 7.2.2.13]
- COCMIDRAFT_2398: hypothetical protein [K10365]
- COCMIDRAFT_104101: hypothetical protein [K01689; EC 4.2.1.11]
- COCMIDRAFT_108458: hypothetical protein [K01490; EC 3.5.4.6]
